Glyma.06G050000 targets (part 1 of 2)
Glycine max, PlantRegMap

Method: promoter scan with the factor's binding motif, no further support

Genes with the motif in their promoter (2556):
Glyma.07G254800, Glyma.17G240400, Glyma.13G148600, Glyma.08G141100, Glyma.09G283300, Glyma.19G108700, Glyma.15G049900, Glyma.08G362300, Glyma.01G241500, Glyma.20G047300, Glyma.13G096800, Glyma.19G217700, Glyma.07G045900, Glyma.18G263000, Glyma.17G182100, Glyma.10G247900, Glyma.04G153900, Glyma.03G242900, Glyma.12G234700, Glyma.04G006200, Glyma.17G157100, Glyma.10G198500, Glyma.08G281000, Glyma.06G178800, Glyma.13G201700,
Glyma.06G193000, Glyma.17G230800, Glyma.05G068900, Glyma.11G043100, Glyma.13G280700, Glyma.13G322500, Glyma.12G020600, Glyma.18G197100, Glyma.06G093500, Glyma.12G237100, Glyma.12G060000, Glyma.07G030900, Glyma.14G100200, Glyma.02G214000, Glyma.08G317600, Glyma.16G217000, Glyma.09G114200, Glyma.02G273500, Glyma.06G263500, Glyma.03G150300, Glyma.06G252900, Glyma.04G170900, Glyma.19G174800, Glyma.04G034200, Glyma.19G090600,
Glyma.09G284300, Glyma.18G239800, Glyma.06G023200, Glyma.13G062700, Glyma.06G108300, Glyma.09G038400, Glyma.10G292200, Glyma.13G030900, Glyma.05G171100, Glyma.03G153400, Glyma.17G247100, Glyma.05G063800, Glyma.08G324500, Glyma.12G138400, Glyma.11G073500, Glyma.06G050800, Glyma.03G120900, Glyma.09G127500, Glyma.10G119200, Glyma.19G100400, Glyma.07G270600, Glyma.19G084900, Glyma.09G011300, Glyma.13G271000, Glyma.06G174500,
Glyma.08G242900, Glyma.10G122400, Glyma.07G090000, Glyma.04G182200, Glyma.10G290300, Glyma.03G173700, Glyma.04G161100, Glyma.04G151200, Glyma.20G249200, Glyma.10G023000, Glyma.06G282600, Glyma.09G154300, Glyma.10G047000, Glyma.01G013700, Glyma.07G017200, Glyma.09G234600, Glyma.08G187600, Glyma.10G286800, Glyma.06G276500, Glyma.16G197300, Glyma.18G221600, Glyma.14G061500, Glyma.05G034900, Glyma.09G075500, Glyma.11G128100,
Glyma.02G225300, Glyma.13G134500, Glyma.17G162200, Glyma.08G098800, Glyma.09G119800, Glyma.09G285500, Glyma.18G087100, Glyma.03G075200, Glyma.03G124500, Glyma.19G226200, Glyma.17G057000, Glyma.18G054600, Glyma.06G125200, Glyma.05G238600, Glyma.06G285000, Glyma.11G154200, Glyma.05G091400, Glyma.01G085200, Glyma.20G196300, Glyma.09G242600, Glyma.19G108100, Glyma.06G261500, Glyma.13G035600, Glyma.10G121200, Glyma.17G026200,
Glyma.18G244300, Glyma.01G234600, Glyma.01G166100, Glyma.07G003500, Glyma.13G015500, Glyma.03G196300, Glyma.02G131000, Glyma.06G128700, Glyma.U020800, Glyma.04G147300, Glyma.04G082600, Glyma.20G147100, Glyma.17G045200, Glyma.10G137800, Glyma.03G106300, Glyma.08G345500, Glyma.10G145200, Glyma.10G092000, Glyma.19G057700, Glyma.12G242500, Glyma.13G328900, Glyma.15G261600, Glyma.12G143000, Glyma.12G120200, Glyma.07G151000,
Glyma.16G041700, Glyma.13G016400, Glyma.07G060500, Glyma.15G265500, Glyma.20G062900, Glyma.04G191500, Glyma.10G013300, Glyma.17G137300, Glyma.20G179500, Glyma.06G252800, Glyma.19G132100, Glyma.08G218900, Glyma.05G144900, Glyma.05G208000, Glyma.04G190000, Glyma.05G127500, Glyma.19G012000, Glyma.07G267000, Glyma.12G011500, Glyma.15G122800, Glyma.12G053100, Glyma.03G004700, Glyma.12G185900, Glyma.13G171900, Glyma.13G148100,
Glyma.11G189300, Glyma.11G154700, Glyma.09G092000, Glyma.12G098600, Glyma.19G073900, Glyma.09G256800, Glyma.14G067900, Glyma.08G027200, Glyma.19G134500, Glyma.07G248000, Glyma.17G126400, Glyma.20G163500, Glyma.13G044000, Glyma.05G035800, Glyma.01G000900, Glyma.16G184300, Glyma.13G069500, Glyma.19G251500, Glyma.06G164600, Glyma.16G076000, Glyma.06G277300, Glyma.02G134500, Glyma.10G005300, Glyma.09G256700, Glyma.03G061000,
Glyma.18G049900, Glyma.03G145500, Glyma.01G235600, Glyma.14G118400, Glyma.08G281100, Glyma.10G041500, Glyma.11G139600, Glyma.06G112800, Glyma.13G049500, Glyma.05G017200, Glyma.06G158600, Glyma.15G064300, Glyma.02G054600, Glyma.14G125700, Glyma.06G260100, Glyma.13G065900, Glyma.06G274200, Glyma.10G247500, Glyma.12G119000, Glyma.02G222300, Glyma.08G081800, Glyma.08G122600, Glyma.02G125200, Glyma.20G077500, Glyma.18G233800,
Glyma.20G144100, Glyma.01G242200, Glyma.19G026000, Glyma.08G354400, Glyma.17G047500, Glyma.19G239400, Glyma.18G111000, Glyma.06G104200, Glyma.01G107600, Glyma.19G202900, Glyma.12G169700, Glyma.01G192600, Glyma.06G003800, Glyma.08G002100, Glyma.17G070400, Glyma.14G210900, Glyma.17G176300, Glyma.18G221300, Glyma.08G088400, Glyma.11G208500, Glyma.07G175300, Glyma.05G056600, Glyma.18G224500, Glyma.12G156300, Glyma.16G200800,
Glyma.18G151200, Glyma.18G108700, Glyma.10G265300, Glyma.08G252200, Glyma.10G035300, Glyma.11G151900, Glyma.09G140900, Glyma.13G269600, Glyma.16G208100, Glyma.06G093000, Glyma.11G017400, Glyma.06G195300, Glyma.20G172500, Glyma.07G139400, Glyma.18G196100, Glyma.04G040100, Glyma.04G091700, Glyma.12G130900, Glyma.03G174400, Glyma.13G234200, Glyma.15G206500, Glyma.18G280100, Glyma.02G112800, Glyma.05G002700, Glyma.10G087000,
Glyma.16G149000, Glyma.13G031700, Glyma.09G247400, Glyma.06G272500, Glyma.05G105200, Glyma.05G181000, Glyma.12G173800, Glyma.08G093200, Glyma.18G096600, Glyma.16G084000, Glyma.09G045600, Glyma.18G279000, Glyma.19G015700, Glyma.15G015100, Glyma.05G080600, Glyma.02G274800, Glyma.03G082100, Glyma.03G149100, Glyma.20G207100, Glyma.10G145900, Glyma.20G114400, Glyma.16G031700, Glyma.13G369800, Glyma.06G160200, Glyma.18G258800,
Glyma.18G072400, Glyma.19G058600, Glyma.11G025300, Glyma.17G091600, Glyma.19G152800, Glyma.06G049500, Glyma.07G267400, Glyma.16G081900, Glyma.11G214400, Glyma.08G018100, Glyma.11G027000, Glyma.17G202000, Glyma.06G081300, Glyma.03G257000, Glyma.09G012700, Glyma.10G109200, Glyma.10G295800, Glyma.20G152000, Glyma.03G191500, Glyma.12G110600, Glyma.U029400, Glyma.12G078700, Glyma.06G123400, Glyma.07G204200, Glyma.04G193300,
Glyma.16G081300, Glyma.01G126900, Glyma.01G114100, Glyma.13G254000, Glyma.08G324400, Glyma.13G330400, Glyma.08G024600, Glyma.06G133000, Glyma.11G053600, Glyma.04G167700, Glyma.16G183400, Glyma.16G127400, Glyma.04G058500, Glyma.20G038600, Glyma.04G122800, Glyma.10G031800, Glyma.10G114200, Glyma.19G076700, Glyma.16G063700, Glyma.06G325300, Glyma.10G164500, Glyma.07G083600, Glyma.11G251300, Glyma.13G361600, Glyma.09G116500,
Glyma.12G076100, Glyma.12G009700, Glyma.07G006900, Glyma.06G148400, Glyma.15G069200, Glyma.04G184100, Glyma.11G203800, Glyma.03G110600, Glyma.04G081400, Glyma.16G046700, Glyma.05G050400, Glyma.17G183100, Glyma.01G186200, Glyma.12G129700, Glyma.02G282000, Glyma.14G172600, Glyma.14G014900, Glyma.20G026200, Glyma.12G187800, Glyma.20G090600, Glyma.11G213000, Glyma.10G238300, Glyma.05G130000, Glyma.19G117000, Glyma.12G018700,
Glyma.09G139800, Glyma.20G060900, Glyma.20G019000, Glyma.10G131400, Glyma.20G016800, Glyma.17G159200, Glyma.03G154200, Glyma.06G155200, Glyma.12G153700, Glyma.15G154900, Glyma.07G161600, Glyma.17G105000, Glyma.06G293500, Glyma.19G102800, Glyma.04G184700, Glyma.06G207200, Glyma.05G001400, Glyma.17G017300, Glyma.04G012200, Glyma.07G232500, Glyma.11G011500, Glyma.15G037600, Glyma.20G225400, Glyma.16G023400, Glyma.17G027400,
Glyma.08G028300, Glyma.03G049000, Glyma.16G128100, Glyma.01G088100, Glyma.10G065000, Glyma.12G029500, Glyma.16G187800, Glyma.14G127100, Glyma.20G109600, Glyma.09G150400, Glyma.10G020500, Glyma.01G220500, Glyma.19G220000, Glyma.12G186900, Glyma.04G107100, Glyma.08G177900, Glyma.08G194200, Glyma.06G022600, Glyma.08G174400, Glyma.14G010300, Glyma.13G103300, Glyma.17G224700, Glyma.10G007200, Glyma.11G185200, Glyma.17G020400,
Glyma.06G220100, Glyma.13G335100, Glyma.05G227700, Glyma.04G098100, Glyma.18G285800, Glyma.11G208400, Glyma.02G145000, Glyma.11G176600, Glyma.12G211300, Glyma.04G069500, Glyma.02G170500, Glyma.02G067400, Glyma.12G112300, Glyma.10G031200, Glyma.04G173100, Glyma.10G154200, Glyma.20G202700, Glyma.18G200300, Glyma.07G043500, Glyma.01G086900, Glyma.03G220400, Glyma.14G147800, Glyma.20G222500, Glyma.06G061800, Glyma.19G121600,
Glyma.05G169900, Glyma.13G067200, Glyma.06G281700, Glyma.11G048400, Glyma.20G130700, Glyma.06G239100, Glyma.19G216000, Glyma.14G129800, Glyma.19G051100, Glyma.08G094500, Glyma.06G076800, Glyma.17G211000, Glyma.04G252000, Glyma.12G140600, Glyma.14G163500, Glyma.19G053200, Glyma.05G098400, Glyma.16G122300, Glyma.03G181600, Glyma.20G014000, Glyma.10G003900, Glyma.18G037800, Glyma.06G290600, Glyma.02G275400, Glyma.09G104600,
Glyma.06G269200, Glyma.08G282100, Glyma.05G213400, Glyma.09G179600, Glyma.16G099400, Glyma.15G264100, Glyma.19G182100, Glyma.15G206300, Glyma.13G269200, Glyma.02G138000, Glyma.06G216400, Glyma.01G140500, Glyma.09G161300, Glyma.05G155300, Glyma.08G057400, Glyma.04G020100, Glyma.04G071800, Glyma.02G164400, Glyma.20G032400, Glyma.02G303800, Glyma.13G022500, Glyma.02G195800, Glyma.14G142300, Glyma.04G012300, Glyma.15G074900,
Glyma.06G167900, Glyma.04G030200, Glyma.07G087400, Glyma.15G216100, Glyma.04G090200, Glyma.11G025400, Glyma.09G276300, Glyma.02G098700, Glyma.13G057100, Glyma.17G227600, Glyma.07G017700, Glyma.09G128000, Glyma.11G233700, Glyma.10G018200, Glyma.08G102000, Glyma.18G160400, Glyma.20G124600, Glyma.11G184600, Glyma.04G110400, Glyma.01G130800, Glyma.12G000500, Glyma.16G192100, Glyma.05G171600, Glyma.04G173300, Glyma.15G156200,
Glyma.03G078400, Glyma.18G042700, Glyma.10G047600, Glyma.06G287100, Glyma.15G185800, Glyma.04G055800, Glyma.13G086200, Glyma.05G078200, Glyma.16G049300, Glyma.18G116300, Glyma.12G202500, Glyma.16G033900, Glyma.17G154400, Glyma.13G108000, Glyma.17G100300, Glyma.05G186100, Glyma.09G237100, Glyma.16G187000, Glyma.02G195900, Glyma.06G309400, Glyma.09G116200, Glyma.08G337300, Glyma.02G237100, Glyma.07G211800, Glyma.16G190800,
Glyma.18G188600, Glyma.19G207000, Glyma.12G202200, Glyma.02G305600, Glyma.08G136000, Glyma.10G179400, Glyma.09G232300, Glyma.17G234200, Glyma.U029300, Glyma.04G070900, Glyma.12G170700, Glyma.03G037000, Glyma.19G186700, Glyma.14G018900, Glyma.06G043600, Glyma.08G088800, Glyma.07G252700, Glyma.05G063400, Glyma.10G112900, Glyma.02G171800, Glyma.04G093000, Glyma.19G036900, Glyma.10G298800, Glyma.13G110100, Glyma.01G032700,
Glyma.03G245500, Glyma.20G231200, Glyma.05G116700, Glyma.12G082200, Glyma.13G324700, Glyma.15G096900, Glyma.05G174100, Glyma.19G058900, Glyma.11G214800, Glyma.17G155800, Glyma.03G043900, Glyma.18G127700, Glyma.18G212800, Glyma.06G282700, Glyma.13G104300, Glyma.05G166600, Glyma.11G138700, Glyma.09G034400, Glyma.08G204400, Glyma.13G078400, Glyma.06G197300, Glyma.17G258300, Glyma.10G262700, Glyma.15G171500, Glyma.20G109700,
Glyma.19G166900, Glyma.01G145700, Glyma.14G190400, Glyma.18G231600, Glyma.15G242300, Glyma.08G085800, Glyma.07G166700, Glyma.13G280000, Glyma.06G152900, Glyma.12G034800, Glyma.11G167700, Glyma.11G136700, Glyma.16G103400, Glyma.14G167300, Glyma.18G112000, Glyma.01G143700, Glyma.05G057100, Glyma.18G107500, Glyma.09G223900, Glyma.16G093600, Glyma.08G337400, Glyma.18G023300, Glyma.09G083400, Glyma.06G154200, Glyma.15G194800,
Glyma.14G119600, Glyma.09G134500, Glyma.19G086800, Glyma.16G132600, Glyma.18G127900, Glyma.13G119700, Glyma.08G251300, Glyma.19G258600, Glyma.14G029700, Glyma.02G021500, Glyma.16G220700, Glyma.13G273500, Glyma.06G173300, Glyma.12G075000, Glyma.01G091600, Glyma.14G195900, Glyma.18G273100, Glyma.02G300700, Glyma.13G156900, Glyma.20G162800, Glyma.10G094200, Glyma.09G109400, Glyma.11G071100, Glyma.08G255400, Glyma.16G148700,
Glyma.19G079400, Glyma.13G083800, Glyma.18G133700, Glyma.02G060700, Glyma.16G169500, Glyma.12G086300, Glyma.02G262100, Glyma.13G241500, Glyma.05G007600, Glyma.01G085500, Glyma.17G139800, Glyma.20G061800, Glyma.17G131100, Glyma.12G004600, Glyma.20G080000, Glyma.12G176000, Glyma.07G144400, Glyma.13G246500, Glyma.05G035100, Glyma.02G050000, Glyma.11G014300, Glyma.15G102800, Glyma.01G038000, Glyma.17G250200, Glyma.03G232300,
Glyma.19G084100, Glyma.07G157100, Glyma.16G194000, Glyma.17G075100, Glyma.04G045000, Glyma.14G047600, Glyma.07G238100, Glyma.06G202400, Glyma.08G022900, Glyma.10G068500, Glyma.06G096700, Glyma.03G045600, Glyma.16G197600, Glyma.12G002800, Glyma.08G202900, Glyma.10G066100, Glyma.13G344500, Glyma.05G126700, Glyma.02G044100, Glyma.15G220100, Glyma.09G139300, Glyma.03G213900, Glyma.17G204300, Glyma.18G302100, Glyma.05G173600,
Glyma.10G156400, Glyma.07G192900, Glyma.08G162700, Glyma.05G181200, Glyma.03G094500, Glyma.10G152600, Glyma.04G227700, Glyma.07G264500, Glyma.12G135700, Glyma.17G243400, Glyma.17G026300, Glyma.01G079200, Glyma.05G189800, Glyma.08G091100, Glyma.20G121100, Glyma.06G184800, Glyma.10G226700, Glyma.14G189300, Glyma.14G192600, Glyma.18G150500, Glyma.06G140900, Glyma.17G111500, Glyma.19G020400, Glyma.17G226400, Glyma.03G043000,
Glyma.06G166600, Glyma.09G167300, Glyma.05G116600, Glyma.15G232300, Glyma.14G168600, Glyma.07G153100, Glyma.20G150800, Glyma.19G123200, Glyma.16G147100, Glyma.10G259400, Glyma.11G244700, Glyma.15G238300, Glyma.U036300, Glyma.08G304200, Glyma.18G012100, Glyma.04G192500, Glyma.05G018900, Glyma.11G207700, Glyma.16G089200, Glyma.08G328400, Glyma.11G141500, Glyma.08G090400, Glyma.13G083700, Glyma.13G211300, Glyma.06G095500,
Glyma.18G099100, Glyma.02G022200, Glyma.19G099800, Glyma.10G133700, Glyma.13G060300, Glyma.16G100600, Glyma.08G248400, Glyma.07G131700, Glyma.09G079500, Glyma.16G076400, Glyma.16G017000, Glyma.12G159700, Glyma.11G095900, Glyma.13G146300, Glyma.20G157300, Glyma.18G287400, Glyma.07G118500, Glyma.11G092800, Glyma.19G229300, Glyma.08G101900, Glyma.20G128000, Glyma.08G122800, Glyma.12G217800, Glyma.07G082400, Glyma.02G230000,
Glyma.07G172700, Glyma.16G036600, Glyma.14G097900, Glyma.18G207300, Glyma.07G187500, Glyma.06G313800, Glyma.02G007300, Glyma.20G019900, Glyma.07G216000, Glyma.05G221600, Glyma.05G143000, Glyma.16G199700, Glyma.04G020900, Glyma.18G062800, Glyma.01G019300, Glyma.19G105100, Glyma.14G166500, Glyma.02G311300, Glyma.02G045800, Glyma.04G050400, Glyma.11G090000, Glyma.10G247800, Glyma.10G263000, Glyma.19G082200, Glyma.12G119200,
Glyma.11G247800, Glyma.20G075400, Glyma.13G032000, Glyma.13G111600, Glyma.19G131000, Glyma.12G072800, Glyma.13G287900, Glyma.17G257000, Glyma.01G191000, Glyma.03G037300, Glyma.13G041400, Glyma.10G181100, Glyma.01G017200, Glyma.03G215200, Glyma.19G085600, Glyma.17G139600, Glyma.11G104500, Glyma.13G165400, Glyma.10G237600, Glyma.18G003200, Glyma.09G133100, Glyma.01G037100, Glyma.09G283200, Glyma.02G127900, Glyma.04G193500,
Glyma.08G099700, Glyma.13G012400, Glyma.15G129100, Glyma.12G159300, Glyma.02G088100, Glyma.19G237600, Glyma.06G050600, Glyma.13G371800, Glyma.02G309700, Glyma.01G104100, Glyma.11G198300, Glyma.03G072300, Glyma.05G239700, Glyma.08G001200, Glyma.04G172100, Glyma.13G153600, Glyma.18G067200, Glyma.06G074600, Glyma.08G199500, Glyma.01G147000, Glyma.13G016300, Glyma.12G117500, Glyma.13G254700, Glyma.13G259300, Glyma.12G084200,
Glyma.20G022900, Glyma.05G072800, Glyma.16G075100, Glyma.10G182200, Glyma.20G131500, Glyma.17G079300, Glyma.14G164100, Glyma.02G102900, Glyma.15G004300, Glyma.06G188500, Glyma.14G118100, Glyma.18G239600, Glyma.03G171700, Glyma.16G187600, Glyma.09G155800, Glyma.06G302000, Glyma.17G219700, Glyma.08G254500, Glyma.15G133700, Glyma.05G233900, Glyma.17G247400, Glyma.04G141400, Glyma.16G199100, Glyma.16G085800, Glyma.05G185400,
Glyma.09G038200, Glyma.08G112500, Glyma.13G370000, Glyma.18G187700, Glyma.19G002000, Glyma.02G281300, Glyma.16G120300, Glyma.09G252900, Glyma.18G235600, Glyma.20G188200, Glyma.11G234000, Glyma.17G262600, Glyma.10G249200, Glyma.01G068600, Glyma.05G022600, Glyma.20G070300, Glyma.17G184700, Glyma.06G093700, Glyma.07G124100, Glyma.02G206300, Glyma.17G122900, Glyma.02G017500, Glyma.04G060900, Glyma.20G075300, Glyma.18G037600,
Glyma.09G135900, Glyma.10G143600, Glyma.04G199600, Glyma.10G216200, Glyma.02G171700, Glyma.11G026000, Glyma.10G064500, Glyma.14G056800, Glyma.02G133200, Glyma.04G157100, Glyma.03G100200, Glyma.03G138000, Glyma.02G170100, Glyma.16G112800, Glyma.19G065600, Glyma.08G144100, Glyma.10G007300, Glyma.02G050400, Glyma.01G156000, Glyma.10G059700, Glyma.14G176100, Glyma.04G159100, Glyma.02G287900, Glyma.17G123900, Glyma.19G059900,
Glyma.17G037200, Glyma.19G226500, Glyma.11G075100, Glyma.19G016500, Glyma.07G201800, Glyma.20G128600, Glyma.14G077800, Glyma.13G135000, Glyma.06G204100, Glyma.02G288600, Glyma.03G045900, Glyma.04G099800, Glyma.09G016700, Glyma.19G134100, Glyma.12G191200, Glyma.05G201100, Glyma.14G180100, Glyma.08G209100, Glyma.16G196800, Glyma.02G142600, Glyma.01G189700, Glyma.20G139700, Glyma.06G018500, Glyma.12G011700, Glyma.13G064600,
Glyma.20G224500, Glyma.06G063000, Glyma.08G078200, Glyma.12G052600, Glyma.16G113800, Glyma.11G207800, Glyma.05G104600, Glyma.13G219100, Glyma.16G117300, Glyma.03G023900, Glyma.11G148300, Glyma.06G099800, Glyma.16G121800, Glyma.11G108700, Glyma.20G139800, Glyma.11G178600, Glyma.04G020200, Glyma.17G173300, Glyma.04G204100, Glyma.07G051900, Glyma.13G149300, Glyma.06G146800, Glyma.11G078700, Glyma.05G172100, Glyma.18G173100,
Glyma.18G093300, Glyma.05G113300, Glyma.19G163200, Glyma.01G062500, Glyma.19G059100, Glyma.08G320800, Glyma.09G121700, Glyma.20G072100, Glyma.02G246600, Glyma.03G249100, Glyma.19G087600, Glyma.16G166300, Glyma.12G148000, Glyma.09G204400, Glyma.12G162700, Glyma.03G187900, Glyma.06G209500, Glyma.18G296400, Glyma.02G118800, Glyma.09G164600, Glyma.14G051300, Glyma.13G114800, Glyma.13G013600, Glyma.18G138600, Glyma.17G180400,
Glyma.02G235700, Glyma.15G267100, Glyma.19G150200, Glyma.02G136400, Glyma.17G181700, Glyma.10G172500, Glyma.14G133800, Glyma.13G139300, Glyma.18G289000, Glyma.20G132800, Glyma.07G198500, Glyma.06G197500, Glyma.13G311500, Glyma.11G118000, Glyma.06G220800, Glyma.20G048100, Glyma.11G256300, Glyma.15G131100, Glyma.16G015200, Glyma.16G095900, Glyma.08G005000, Glyma.15G079400, Glyma.06G101100, Glyma.13G112200, Glyma.13G015000,
Glyma.03G075400, Glyma.14G092000, Glyma.10G130500, Glyma.09G121900, Glyma.10G080300, Glyma.10G023700, Glyma.17G131800, Glyma.05G205100, Glyma.13G127400, Glyma.10G261500, Glyma.06G227500, Glyma.03G077300, Glyma.18G282300, Glyma.19G245200, Glyma.08G340300, Glyma.08G054700, Glyma.U003500, Glyma.16G022600, Glyma.12G008600, Glyma.15G047500, Glyma.18G157300, Glyma.16G194200, Glyma.10G187000, Glyma.09G171300, Glyma.01G105800,
Glyma.05G135200, Glyma.07G032000, Glyma.01G039300, Glyma.08G215700, Glyma.17G262500, Glyma.18G217000, Glyma.04G138100, Glyma.06G027400, Glyma.02G025400, Glyma.20G236600, Glyma.06G159400, Glyma.09G199000, Glyma.13G074800, Glyma.04G088200, Glyma.14G151800, Glyma.19G135500, Glyma.07G066300, Glyma.18G146000, Glyma.17G001800, Glyma.06G256300, Glyma.04G083100, Glyma.01G139100, Glyma.16G056100, Glyma.16G050500, Glyma.19G080600,
Glyma.02G053300, Glyma.12G177800, Glyma.14G149700, Glyma.18G132800, Glyma.06G241900, Glyma.16G081400, Glyma.10G234500, Glyma.15G034100, Glyma.03G167000, Glyma.10G184000, Glyma.19G158000, Glyma.04G021700, Glyma.15G218000, Glyma.03G001600, Glyma.14G062800, Glyma.15G270400, Glyma.08G328600, Glyma.07G054600, Glyma.17G210100, Glyma.02G109700, Glyma.20G198400, Glyma.01G135800, Glyma.03G029300, Glyma.06G208300, Glyma.20G083100,
Glyma.03G238500, Glyma.11G103000, Glyma.12G094700, Glyma.10G032500, Glyma.02G245900, Glyma.03G102100, Glyma.16G186700, Glyma.10G109000, Glyma.13G133500, Glyma.18G001300, Glyma.02G310500, Glyma.10G048600, Glyma.10G149200, Glyma.14G156200, Glyma.05G052100, Glyma.11G148100, Glyma.12G128700, Glyma.13G031900, Glyma.09G166800, Glyma.19G246600, Glyma.03G043500, Glyma.11G194700, Glyma.13G177600, Glyma.03G085500, Glyma.07G102500,
Glyma.09G100200, Glyma.13G337200, Glyma.09G120600, Glyma.04G160400, Glyma.18G145100, Glyma.20G015400, Glyma.13G046400, Glyma.09G138100, Glyma.02G258000, Glyma.17G230100, Glyma.05G062200, Glyma.08G231600, Glyma.10G161200, Glyma.10G132100, Glyma.15G163200, Glyma.03G176700, Glyma.11G047300, Glyma.05G116100, Glyma.11G105400, Glyma.07G222300, Glyma.18G270700, Glyma.06G118000, Glyma.08G215600, Glyma.15G181300, Glyma.15G211900,
Glyma.20G148800, Glyma.04G231600, Glyma.12G152300, Glyma.13G055500, Glyma.11G107700, Glyma.18G153800, Glyma.20G172900, Glyma.14G121700, Glyma.05G030200, Glyma.17G116300, Glyma.08G131100, Glyma.05G049800, Glyma.03G010800, Glyma.03G060100, Glyma.01G018500, Glyma.01G071400, Glyma.17G216100, Glyma.10G270200, Glyma.13G080600, Glyma.11G145200, Glyma.14G123100, Glyma.03G116200, Glyma.10G018100, Glyma.07G198800, Glyma.06G281800,
Glyma.13G342700, Glyma.10G089600, Glyma.04G227800, Glyma.11G050300, Glyma.02G090400, Glyma.20G227500, Glyma.18G130600, Glyma.02G080400, Glyma.13G104900, Glyma.16G073500, Glyma.18G118000, Glyma.13G173300, Glyma.05G150500, Glyma.11G021300, Glyma.01G136300, Glyma.18G252300, Glyma.16G056300, Glyma.13G048900, Glyma.07G130700, Glyma.04G199400, Glyma.13G231200, Glyma.02G110700, Glyma.12G065400, Glyma.12G050800, Glyma.04G167500,
Glyma.01G097700, Glyma.12G151300, Glyma.09G098900, Glyma.14G177500, Glyma.06G259800, Glyma.20G057000, Glyma.15G168500, Glyma.U010900, Glyma.08G232100, Glyma.20G113800, Glyma.13G103800, Glyma.18G018600, Glyma.08G039300, Glyma.03G034600, Glyma.02G003400, Glyma.10G020300, Glyma.15G171800, Glyma.14G096400, Glyma.03G037400, Glyma.08G109500, Glyma.18G298300, Glyma.14G117000, Glyma.18G149200, Glyma.11G241700, Glyma.08G030300,
Glyma.18G216200, Glyma.09G257300, Glyma.18G026600, Glyma.05G141400, Glyma.06G222700, Glyma.18G267200, Glyma.10G005500, Glyma.14G067200, Glyma.16G159100, Glyma.07G217500, Glyma.10G237200, Glyma.10G284100, Glyma.08G070600, Glyma.08G191900, Glyma.15G129600, Glyma.03G117200, Glyma.10G080800, Glyma.07G272600, Glyma.03G087900, Glyma.09G137100, Glyma.01G080200, Glyma.10G161900, Glyma.19G113800, Glyma.06G320800, Glyma.07G207200,
Glyma.01G031200, Glyma.04G172400, Glyma.07G258400, Glyma.13G255300, Glyma.18G012500, Glyma.04G106700, Glyma.20G076900, Glyma.08G313000, Glyma.20G130500, Glyma.06G097100, Glyma.07G196300, Glyma.08G300200, Glyma.08G339800, Glyma.17G176400, Glyma.12G239300, Glyma.11G188200, Glyma.05G213000, Glyma.13G103600, Glyma.04G032300, Glyma.13G147100, Glyma.03G043200, Glyma.12G165700, Glyma.13G071400, Glyma.05G057700, Glyma.12G091600,
Glyma.04G084500, Glyma.06G157300, Glyma.05G064500, Glyma.03G007200, Glyma.04G131900, Glyma.02G266800, Glyma.02G223700, Glyma.03G038800, Glyma.03G099500, Glyma.13G161000, Glyma.12G176300, Glyma.13G059300, Glyma.08G218000, Glyma.12G033100, Glyma.16G166800, Glyma.13G072400, Glyma.10G066400, Glyma.15G105600, Glyma.20G209400, Glyma.15G173900, Glyma.12G240000, Glyma.18G078300, Glyma.02G228800, Glyma.16G041000, Glyma.08G039900
